Staphylococcus aureus infection - Staphylococcus piscifermentans
KEGG pathway spic05150
Organism: Staphylococcus piscifermentans (Prokaryotes > Bacteria > Bacilli > Staphylococcus)
Projected from a reference pathway through KEGG orthologs, so not all of it need apply to this organism.
Only part of this genome's gene assignments is listed here.
Class: Human Diseases > Infectious disease: bacterial

Staphylococcus aureus can cause multiple forms of infections ranging from superficial skin infections to food poisoning and life-threatening infections. The organism has several ways to divert the effectiveness of the immune system: secreting immune modulating proteins that inhibit complement activation and neutrophil chemotaxis or lysis, modulating the sensitivity to cationic antimicrobial peptides (such as defensin) by increasing the positive net charge of its cytoplasmic membrane, and expression of superantigens that prevent development of a normal immune response or cause an emetic response when ingested.

Genes:
- dltA (SAMEA4384060_2034): D-alanine--poly(phosphoribitol) ligase subunit 1 [K03367; EC 6.1.1.13]
- dltB (SAMEA4384060_2033): membrane protein involved in D-alanine export [K03739]
- dltD (SAMEA4384060_2031): D-alanine transfer protein [K03740]
- dltC (SAMEA4384060_2032): D-alanine--poly(phosphoribitol) ligase subunit 2 [K14188; EC 6.1.1.13]
- clfB (SAMEA4384060_0199): clumping factor B [K14192]
- spa (SAMEA4384060_0457): immunoglobulin G-binding protein A [K14196]
- fmtC (SAMEA4384060_1576): phosphatidylglycerol lysyltransferase [K14205; EC 2.3.2.3]
- macB_4 (SAMEA4384060_2213): putative ABC transporter ATP-binding protein [K19079]
- SAMEA4384060_2212: putative ABC transporter permease [K19080]
